Fatty acid biosynthesis in Aeromonas bestiarum
Subsystem of Aeromonas_bestiarum_S6_bc6__testmultiplegenomes_RAST_fbamodel_SEED_model (TheMEMOLab/SalmonMicrobialGenomeAtlas_SMGA), a genome-scale metabolic model of Aeromonas bestiarum. It holds 35 reactions and 24 genes.
The model file names no subsystems; reactions are grouped by the subsystem or pathway that their identifiers have in BiGG, VMH, KEGG or MetaCyc, so a group may be only a fragment of its pathway.

reaction | equation | compartment | EC | gene rule | PMID
rxn05334_c0: (3R)-3-Hydroxybutanoyl-[acyl-carrier-protein] hydro-lyase | (R)-3-Hydroxyoctanoyl-[acyl-carrier protein] <-> H2O + (2E)-Octenoyl-[acp] | cytosol_0 | 2.3.1.85, 2.3.1.86, 4.2.1.58 | Aeromonas_bestiarum_S6_bc6__testmultiplegenomes.RAST.CDS.138 or Aeromonas_bestiarum_S6_bc6__testmultiplegenomes.RAST.CDS.1245 | -
rxn05325_c0: Octanoyl acyl carrier protein malonyl CoA C acyltransferasedecarboxylating oxoacyl and enoyl reducing | NADH + H+ + (2E)-Octenoyl-[acp] -> NAD + Octanoyl-ACP | cytosol_0 | 1.3.1.9, 2.3.1.86 | Aeromonas_bestiarum_S6_bc6__testmultiplegenomes.RAST.CDS.3705 or Aeromonas_bestiarum_S6_bc6__testmultiplegenomes.RAST.CDS.866 | -
rxn05343_c0: Octanoyl acyl carrier protein malonyl acyl carrier protein C acyltransferase decarboxylating | Octanoyl-ACP + Malonyl-acyl-carrierprotein- -> CO2 + 3-oxodecanoyl-acp + ACP | cytosol_0 | 2.3.1.179, 2.3.1.180, 2.3.1.41 | Aeromonas_bestiarum_S6_bc6__testmultiplegenomes.RAST.CDS.1576 or Aeromonas_bestiarum_S6_bc6__testmultiplegenomes.RAST.CDS.1279 or Aeromonas_bestiarum_S6_bc6__testmultiplegenomes.RAST.CDS.4579 or Aeromonas_bestiarum_S6_bc6__testmultiplegenomes.RAST.CDS.4565 | -
rxn05338_c0: (3R)-3-Hydroxydecanoyl-[acyl-carrier-protein]:NADP+ oxidoreductase | NADP + (R)-3-Hydroxydecanoyl-[acyl-carrier protein] <-> NADPH + H+ + 3-oxodecanoyl-acp | cytosol_0 | 1.1.1.100, 2.3.1.85, 2.3.1.86 | Aeromonas_bestiarum_S6_bc6__testmultiplegenomes.RAST.CDS.4581 or Aeromonas_bestiarum_S6_bc6__testmultiplegenomes.RAST.CDS.1281 | -
rxn05458_c0: Acyl carrier protein acetyltransferase | CoA + H+ + hexadecanoyl-acp <-> Palmitoyl-CoA + ACP | cytosol_0 | - | Aeromonas_bestiarum_S6_bc6__testmultiplegenomes.RAST.CDS.1282 | -
rxn05465_c0: Malonyl CoA acyl carrier protein S malonyltransferase | H+ + Malonyl-CoA + ACP <-> CoA + Malonyl-acyl-carrierprotein- | cytosol_0 | 2.3.1.39, 2.3.1.85, 2.3.1.86 | (Aeromonas_bestiarum_S6_bc6__testmultiplegenomes.RAST.CDS.1280 or Aeromonas_bestiarum_S6_bc6__testmultiplegenomes.RAST.CDS.4568 or Aeromonas_bestiarum_S6_bc6__testmultiplegenomes.RAST.CDS.4567) or Aeromonas_bestiarum_S6_bc6__testmultiplegenomes.RAST.CDS.1282 | -
rxn05346_c0: butyryl acyl carrier protein malonyl acyl carrier protein C acyltransferase decarboxylating | Butyryl-ACP + Malonyl-acyl-carrierprotein- -> CO2 + 3-Oxohexanoyl-[acp] + ACP | cytosol_0 | 2.3.1.179, 2.3.1.180, 2.3.1.41 | Aeromonas_bestiarum_S6_bc6__testmultiplegenomes.RAST.CDS.1576 or Aeromonas_bestiarum_S6_bc6__testmultiplegenomes.RAST.CDS.4582 or Aeromonas_bestiarum_S6_bc6__testmultiplegenomes.RAST.CDS.1279 or Aeromonas_bestiarum_S6_bc6__testmultiplegenomes.RAST.CDS.4579 or Aeromonas_bestiarum_S6_bc6__testmultiplegenomes.RAST.CDS.4565 | -
rxn05337_c0: (3R)-3-Hydroxyhexanoyl-[acyl-carrier-protein]:NADP+ oxidoreductase | NADP + D-3-Hydroxyhexanoyl-[acp] <-> NADPH + 3-Oxohexanoyl-[acp] | cytosol_0 | 1.1.1.100, 2.3.1.85, 2.3.1.86 | Aeromonas_bestiarum_S6_bc6__testmultiplegenomes.RAST.CDS.4581 or Aeromonas_bestiarum_S6_bc6__testmultiplegenomes.RAST.CDS.1281 | -
rxn05349_c0: acetyl-CoA:[acyl-carrier-protein] S-acetyltransferase | Acetyl-CoA + ACP <-> CoA + Acetyl-ACP | cytosol_0 | 2.3.1.179, 2.3.1.180, 2.3.1.38 | Aeromonas_bestiarum_S6_bc6__testmultiplegenomes.RAST.CDS.4567 or Aeromonas_bestiarum_S6_bc6__testmultiplegenomes.RAST.CDS.1280 or Aeromonas_bestiarum_S6_bc6__testmultiplegenomes.RAST.CDS.4568 | -
rxn05347_c0: Acyl acyl carrier protein malonyl acyl carrier protein C acyltransferase decarboxylating | Malonyl-acyl-carrierprotein- + Acetyl-ACP -> CO2 + Acetoacetyl-ACP + ACP | cytosol_0 | 2.3.1.179, 2.3.1.180, 2.3.1.41 | Aeromonas_bestiarum_S6_bc6__testmultiplegenomes.RAST.CDS.1576 or Aeromonas_bestiarum_S6_bc6__testmultiplegenomes.RAST.CDS.4582 or Aeromonas_bestiarum_S6_bc6__testmultiplegenomes.RAST.CDS.1279 or Aeromonas_bestiarum_S6_bc6__testmultiplegenomes.RAST.CDS.4579 or Aeromonas_bestiarum_S6_bc6__testmultiplegenomes.RAST.CDS.4565 | -
rxn05339_c0: (3R)-3-Hydroxybutanoyl-[acyl-carrier protein]:NADP+ oxidoreductase | NADP + (R)-3-Hydroxybutanoyl-[acyl-carrier protein] <-> NADPH + Acetoacetyl-ACP | cytosol_0 | 1.1.1.100, 2.3.1.85, 2.3.1.86 | Aeromonas_bestiarum_S6_bc6__testmultiplegenomes.RAST.CDS.4581 or Aeromonas_bestiarum_S6_bc6__testmultiplegenomes.RAST.CDS.1281 | -
rxn05350_c0: hexanoyl acyl carrier protein malonyl acyl carrier protein C acyltransferase decarboxylating | H+ + Hexanoyl-ACP + Malonyl-acyl-carrierprotein- -> CO2 + 3-oxooctanoyl-acp + ACP | cytosol_0 | 2.3.1.179, 2.3.1.180, 2.3.1.41 | Aeromonas_bestiarum_S6_bc6__testmultiplegenomes.RAST.CDS.1576 or Aeromonas_bestiarum_S6_bc6__testmultiplegenomes.RAST.CDS.4582 or Aeromonas_bestiarum_S6_bc6__testmultiplegenomes.RAST.CDS.1279 or Aeromonas_bestiarum_S6_bc6__testmultiplegenomes.RAST.CDS.4579 or Aeromonas_bestiarum_S6_bc6__testmultiplegenomes.RAST.CDS.4565 | -
rxn05341_c0: (3R)-3-Hydroxyoctanoyl-[acyl-carrier-protein]:NADP+ oxidoreductase | NADP + (R)-3-Hydroxyoctanoyl-[acyl-carrier protein] <-> NADPH + H+ + 3-oxooctanoyl-acp | cytosol_0 | 1.1.1.100, 2.3.1.85, 2.3.1.86 | Aeromonas_bestiarum_S6_bc6__testmultiplegenomes.RAST.CDS.4581 or Aeromonas_bestiarum_S6_bc6__testmultiplegenomes.RAST.CDS.1281 | -
rxn08766_c0: FabH | Acetyl-CoA + Malonyl-acyl-carrierprotein- -> CoA + CO2 + Acetoacetyl-ACP | cytosol_0 | 2.3.1.180 | Aeromonas_bestiarum_S6_bc6__testmultiplegenomes.RAST.CDS.1283 or Aeromonas_bestiarum_S6_bc6__testmultiplegenomes.RAST.CDS.4680 | -
rxn05348_c0: Decanoyl acyl carrier protein malonyl acyl carrier protein C acyltransferase decarboxylating | Decanoyl-ACP + Malonyl-acyl-carrierprotein- -> CO2 + 3-oxododecanoyl-acp + ACP | cytosol_0 | 2.3.1.179, 2.3.1.180, 2.3.1.41 | Aeromonas_bestiarum_S6_bc6__testmultiplegenomes.RAST.CDS.1576 or Aeromonas_bestiarum_S6_bc6__testmultiplegenomes.RAST.CDS.1279 or Aeromonas_bestiarum_S6_bc6__testmultiplegenomes.RAST.CDS.4579 or Aeromonas_bestiarum_S6_bc6__testmultiplegenomes.RAST.CDS.4565 | -
rxn05340_c0: (3R)-3-Hydroxydodecanoyl-[acyl-carrier-protein]:NADP+ oxidoreductase | NADP + D-3-Hydroxydodecanoyl-[acp] <-> NADPH + 3-oxododecanoyl-acp | cytosol_0 | 1.1.1.100, 2.3.1.85, 2.3.1.86 | Aeromonas_bestiarum_S6_bc6__testmultiplegenomes.RAST.CDS.1281 | -
rxn05345_c0: dodecanoyl acyl carrier protein malonyl acyl carrier protein C acyltransferase decarboxylating | Dodecanoyl-ACP + Malonyl-acyl-carrierprotein- -> CO2 + 3-oxotetradecanoyl-acp + ACP | cytosol_0 | 2.3.1.179, 2.3.1.180, 2.3.1.41 | Aeromonas_bestiarum_S6_bc6__testmultiplegenomes.RAST.CDS.1576 or Aeromonas_bestiarum_S6_bc6__testmultiplegenomes.RAST.CDS.1279 or Aeromonas_bestiarum_S6_bc6__testmultiplegenomes.RAST.CDS.4579 or Aeromonas_bestiarum_S6_bc6__testmultiplegenomes.RAST.CDS.4565 | -
rxn05342_c0: 3R 3 Hydroxytetradecanoyl acyl carrier protein NADP plus oxidoreductase | NADP + HMA <-> NADPH + 3-oxotetradecanoyl-acp | cytosol_0 | 1.1.1.100, 2.3.1.85, 2.3.1.86 | Aeromonas_bestiarum_S6_bc6__testmultiplegenomes.RAST.CDS.1281 | -
rxn05344_c0: Tetradecanoyl acyl carrier protein malonyl acyl carrier protein C acyltransferase decarboxylating | Myristoyl-ACP + Malonyl-acyl-carrierprotein- -> CO2 + 3-oxohexadecanoyl-acp + ACP | cytosol_0 | 2.3.1.179, 2.3.1.180, 2.3.1.41 | Aeromonas_bestiarum_S6_bc6__testmultiplegenomes.RAST.CDS.1576 or Aeromonas_bestiarum_S6_bc6__testmultiplegenomes.RAST.CDS.4582 or Aeromonas_bestiarum_S6_bc6__testmultiplegenomes.RAST.CDS.1279 or Aeromonas_bestiarum_S6_bc6__testmultiplegenomes.RAST.CDS.4579 or Aeromonas_bestiarum_S6_bc6__testmultiplegenomes.RAST.CDS.4565 | -
rxn05336_c0: (3R)-3-Hydroxypalmitoyl-[acyl-carrier-protein]:NADP+ oxidoreductase | NADP + R-3-hydroxypalmitoyl-acyl-carrierprotein- <-> NADPH + 3-oxohexadecanoyl-acp | cytosol_0 | 1.1.1.100, 2.3.1.85, 2.3.1.86 | Aeromonas_bestiarum_S6_bc6__testmultiplegenomes.RAST.CDS.4581 or Aeromonas_bestiarum_S6_bc6__testmultiplegenomes.RAST.CDS.1281 | -
rxn05329_c0: (3R)-3-Hydroxybutanoyl-[acyl-carrier-protein] hydro-lyase | (R)-3-Hydroxybutanoyl-[acyl-carrier protein] <-> H2O + But-2-enoyl-[acyl-carrier protein] | cytosol_0 | 4.2.1.58 | Aeromonas_bestiarum_S6_bc6__testmultiplegenomes.RAST.CDS.138 or Aeromonas_bestiarum_S6_bc6__testmultiplegenomes.RAST.CDS.1245 | -
rxn05322_c0: Butyryl acyl carrier protein malonyl CoA C acyltransferasedecarboxylating oxoacyl and enoyl reducing | NADH + 2 H+ + But-2-enoyl-[acyl-carrier protein] -> NAD + Butyryl-ACP | cytosol_0 | 1.3.1.9, 2.3.1.86 | Aeromonas_bestiarum_S6_bc6__testmultiplegenomes.RAST.CDS.3705 or Aeromonas_bestiarum_S6_bc6__testmultiplegenomes.RAST.CDS.866 | -
rxn05335_c0: (3R)-3-Hydroxypalmitoyl-[acyl-carrier-protein] hydro-lyase | HMA <-> H2O + (2E)-Tetradecenoyl-[acp] | cytosol_0 | 2.3.1.85, 2.3.1.86, 4.2.1.59 | Aeromonas_bestiarum_S6_bc6__testmultiplegenomes.RAST.CDS.1245 | -
rxn05323_c0: Tetradecanoyl acyl carrier protein malonyl CoA C acyltransferasedecarboxylating oxoacyl and enoyl reducing | NADH + 2 H+ + (2E)-Tetradecenoyl-[acp] -> NAD + Myristoyl-ACP | cytosol_0 | 1.3.1.9, 2.3.1.86 | Aeromonas_bestiarum_S6_bc6__testmultiplegenomes.RAST.CDS.866 or Aeromonas_bestiarum_S6_bc6__testmultiplegenomes.RAST.CDS.3705 | -
rxn05330_c0: (3R)-3-Hydroxybutanoyl-[acyl-carrier-protein] hydro-lyase | D-3-Hydroxyhexanoyl-[acp] <-> H2O + (2E)-Hexenoyl-[acp] | cytosol_0 | 2.3.1.85, 2.3.1.86, 4.2.1.58 | Aeromonas_bestiarum_S6_bc6__testmultiplegenomes.RAST.CDS.138 or Aeromonas_bestiarum_S6_bc6__testmultiplegenomes.RAST.CDS.1245 | -
rxn05326_c0: Hexanoyl acyl carrier protein malonyl CoA C acyltransferasedecarboxylating oxoacyl and enoyl reducing | NADH + H+ + (2E)-Hexenoyl-[acp] -> NAD + Hexanoyl-ACP | cytosol_0 | 1.3.1.9, 2.3.1.86 | Aeromonas_bestiarum_S6_bc6__testmultiplegenomes.RAST.CDS.866 or Aeromonas_bestiarum_S6_bc6__testmultiplegenomes.RAST.CDS.3705 | -
rxn00947_c0: Palmitate:CoA ligase (AMP-forming) | ATP + CoA + Palmitate -> PPi + AMP + H+ + Palmitoyl-CoA | cytosol_0 | 6.2.1.3 | Aeromonas_bestiarum_S6_bc6__testmultiplegenomes.RAST.CDS.2687 or Aeromonas_bestiarum_S6_bc6__testmultiplegenomes.RAST.CDS.2518 or Aeromonas_bestiarum_S6_bc6__testmultiplegenomes.RAST.CDS.1487 or Aeromonas_bestiarum_S6_bc6__testmultiplegenomes.RAST.CDS.2909 or Aeromonas_bestiarum_S6_bc6__testmultiplegenomes.RAST.CDS.1397 | -
rxn05331_c0: (3R)-3-Hydroxybutanoyl-[acyl-carrier-protein] hydro-lyase | D-3-Hydroxydodecanoyl-[acp] <-> H2O + (2E)-Dodecenoyl-[acp] | cytosol_0 | 2.3.1.85, 2.3.1.86, 4.2.1.58 | Aeromonas_bestiarum_S6_bc6__testmultiplegenomes.RAST.CDS.138 or Aeromonas_bestiarum_S6_bc6__testmultiplegenomes.RAST.CDS.1245 | -
rxn05324_c0: Dodecanoyl acyl carrier protein malonyl CoA C acyltransferasedecarboxylating oxoacyl and enoyl reducing | NADH + 2 H+ + (2E)-Dodecenoyl-[acp] -> NAD + Dodecanoyl-ACP | cytosol_0 | 1.3.1.9, 2.3.1.86 | Aeromonas_bestiarum_S6_bc6__testmultiplegenomes.RAST.CDS.866 or Aeromonas_bestiarum_S6_bc6__testmultiplegenomes.RAST.CDS.3705 | -
rxn00533_c0: Acetyl-CoA:carbon-dioxide ligase (ADP-forming) | ATP + Acetyl-CoA + H2CO3 -> ADP + Phosphate + H+ + Malonyl-CoA | cytosol_0 | 6.4.1.2 | Aeromonas_bestiarum_S6_bc6__testmultiplegenomes.RAST.CDS.143 or Aeromonas_bestiarum_S6_bc6__testmultiplegenomes.RAST.CDS.763 | -
rxn05332_c0: (3R)-3-Hydroxypalmitoyl-[acyl-carrier-protein] hydro-lyase | R-3-hydroxypalmitoyl-acyl-carrierprotein- <-> H2O + (2E)-Hexadecenoyl-[acp] | cytosol_0 | 2.3.1.85, 2.3.1.86, 4.2.1.61 | Aeromonas_bestiarum_S6_bc6__testmultiplegenomes.RAST.CDS.138 or Aeromonas_bestiarum_S6_bc6__testmultiplegenomes.RAST.CDS.1245 | -
rxn05328_c0: Hexadecanoyl acyl carrier protein malonyl CoA C acyltransferasedecarboxylating oxoacyl and enoyl reducing | NADH + H+ + (2E)-Hexadecenoyl-[acp] -> NAD + hexadecanoyl-acp | cytosol_0 | 1.3.1.9, 2.3.1.86 | Aeromonas_bestiarum_S6_bc6__testmultiplegenomes.RAST.CDS.866 or Aeromonas_bestiarum_S6_bc6__testmultiplegenomes.RAST.CDS.3705 | -
rxn05333_c0: (3R)-3-Hydroxybutanoyl-[acyl-carrier-protein] hydro-lyase | (R)-3-Hydroxydecanoyl-[acyl-carrier protein] <-> H2O + H+ + (2E)-Decenoyl-[acp] | cytosol_0 | 2.3.1.85, 2.3.1.86, 4.2.1.58 | Aeromonas_bestiarum_S6_bc6__testmultiplegenomes.RAST.CDS.1245 | -
rxn05327_c0: Decanoyl acyl carrier protein malonyl CoA C acyltransferasedecarboxylating oxoacyl and enoyl reducing | NADH + 2 H+ + (2E)-Decenoyl-[acp] -> NAD + Decanoyl-ACP | cytosol_0 | 1.3.1.9, 2.3.1.86 | Aeromonas_bestiarum_S6_bc6__testmultiplegenomes.RAST.CDS.3705 or Aeromonas_bestiarum_S6_bc6__testmultiplegenomes.RAST.CDS.866 | -
rxn07455_c0: decenoyl-[acyl-carrier-protein] delta2-trans-delta3-cis-isomerase | (2E)-Decenoyl-[acp] <-> cis-3-Decenoyl-[acyl-carrier protein] | cytosol_0 | 5.3.3.14 | Aeromonas_bestiarum_S6_bc6__testmultiplegenomes.RAST.CDS.1245 or Aeromonas_bestiarum_S6_bc6__testmultiplegenomes.RAST.CDS.1245 | -